Nitrogen metabolism in Corynebacterium pseudotuberculosis C231
Subsystem of EMBL GEMs Corynebacterium pseudotuberculosis C231, a genome-scale metabolic model of Corynebacterium pseudotuberculosis C231. It holds 5 reactions and 5 genes.
The model file names no subsystems; reactions are grouped by the subsystem or pathway that their identifiers have in BiGG, VMH, KEGG or MetaCyc, so a group may be only a fragment of its pathway.

reaction | equation | compartment | EC | gene rule | PMID
GLYCL 2 | CO2 + 5,10-Methylenetetrahydrofolate + NADH + Ammonium → Glycine + NAD+ + 5,6,7,8-Tetrahydrofolate | cytosol | 2.1.2.10 | gcvT [WP_013242295_1] | -
Carboxylic acid dissociation | CO2 + H2O ⇌ Carbonic acid | cytosol | - | CpATCC19410_RS02965 [WP_013241440_1] or CpATCC19410_RS04260 [WP_013242621_1] | -
Nitric oxide dioxygenase | NADH + 2 Nitric oxide + 2 O2 → H+ + NAD+ + 2 Nitrate | cytosol | 1.14.12.17 | - | -
Nitric Oxide reductase (cytochrome b) periplasmic | Menaquinol 8 [cytosol] + 2 Nitric oxide [periplasm] → Menaquinone 8 [cytosol] + H2O [periplasm] + Nitrous oxide [periplasm] | several | - | WP_014400914.1 | -
Nitrite reductase (cytochrome) periplasmic | 8 H+ + Nitrite + 6 Periplasmic cytochromes c type - reduced → 2 H2O + Ammonium + 6 Periplasmic cytochromes c type oxidized | periplasm | - | CpATCC19410_RS03860 [WP_013242701_1] | -